L-methionine biosynthesis via de novo pathway in Calderihabitans maritimus

Class: Amino-acid biosynthesis. Proteins placed by automatic annotation (unreviewed entries).

Sub-pathway: L-homoserine from L-aspartate
Step 1 of 3: aspartate kinase (EC 2.7.2.4). Genes: KKC1_09370 (A0A1Z5HQX7), KKC1_23870 (A0A1Z5HV12)
  L-aspartate + ATP = 4-phospho-L-aspartate + ADP [RHEA:23776]
Step 2 of 3: aspartate-semialdehyde dehydrogenase (EC 1.2.1.11). Genes: asd (KKC1_09360, A0A1Z5HQG9)
  L-aspartate 4-semialdehyde + phosphate + NADP(+) = 4-phospho-L-aspartate + NADPH + H(+) [RHEA:24284]
Step 3 of 3: homoserine dehydrogenase (EC 1.1.1.3). Genes: KKC1_23850 (A0A1Z5HUM9)
  L-homoserine + NADP(+) = L-aspartate 4-semialdehyde + NADPH + H(+) [RHEA:15761]

Sub-pathway: O-acetyl-L-homoserine from L-homoserine
Step 1 of 1: homoserine O-acetyltransferase (EC 2.3.1.31). Genes: metXA (KKC1_23830, A0A1Z5HUQ1)
  L-homoserine + acetyl-CoA = O-acetyl-L-homoserine + CoA [RHEA:13701]
